TBC1D8
Organism: Homo sapiens
Evidence: text mining, prediction, high-throughput screens or automatic expansion of pathway diagrams; not curated as such by hand
Identifier: O95759
Protein name: TBC1 domain family member 8

Text-mined or predicted regulation:
1. AR (Androgen receptor) regulates transcription of TBC1D8 [HTRIdb, ReMap, DoRothEA confidence D; PMID 20610535]
2. Transcription factors without a cited paper, each regulates transcription of TBC1D8: ARID2, ATF3, BHLHE22, CBX2, CEBPD, CREB1, CUX1, ELF1, ELF3, ERG, ESRRA, ETV1, ETV4, FLI1, FOSL2, FOXK2, FOXM1, GABPA, GRHL2, HNF4G, HOXA9, HOXB13, KDM5B, KMT2A, MAX, MBD1, MXI1, MYBL2, NR2F2, NR2F6, NR3C1, NRF1, PAX6, PDX1, POU5F1, RARA, SOX13, TBP, TCF12, TCF4, TCF7L2, TFAP2A, TFAP4, USF1, USF2, YY1, ZKSCAN1, ZNF175, ZNF217, ZNF384 [ReMap, DoRothEA confidence D]; CEBPA, E2F1, FOXA1, HNF4A, TFAP2C [PAZAR, ReMap, DoRothEA confidence B]; CEBPB, EP300, HDAC2 [ENCODE-distal]; CTCF, EGR1, ESR1, ETS1, FOS, GATA2, GATA3, MITF, PRDM14, RUNX1, SOX2, SPI1, STAT1, TAL1, TP53 [PAZAR, DoRothEA confidence D]; FOXA2 [ENCODE-distal, ReMap, DoRothEA confidence D]; RAD21 [ENCODE-proximal]; SP1 [HOCOMOCO, ReMap, DoRothEA confidence C]

Intercellular roles and location: intracellular, transmembrane